Transport, Inner Membrane in Spirochaeta africana DSM 8902
Subsystem of EMBL GEMs Spirochaeta africana DSM 8902, a genome-scale metabolic model of Spirochaeta africana DSM 8902. It holds 93 reactions and 44 genes.
The model file names no subsystems; reactions are grouped by the subsystem or pathway that their identifiers have in BiGG, VMH, KEGG or MetaCyc, so a group may be only a fragment of its pathway.

1. 1,2 diacylglycerol transport via flipping (periplasm to cytoplasm, n-C12:0)
   1,2-Diacyl-sn-glycerol (didodecanoyl, n-C12:0) [periplasm] -> 1,2-Diacyl-sn-glycerol (didodecanoyl, n-C12:0) [cytosol]

2. 1,2 diacylglycerol transport via flipping (periplasm to cytoplasm, n-C14:0)
   1,2-Diacyl-sn-glycerol (ditetradecanoyl, n-C14:0) [periplasm] -> 1,2-Diacyl-sn-glycerol (ditetradecanoyl, n-C14:0) [cytosol]

3. 1,2 diacylglycerol transport via flipping (periplasm to cytoplasm, n-C14:1)
   1,2-Diacyl-sn-glycerol (ditetradec-7-enoyl, n-C14:1) [periplasm] -> 1,2-Diacyl-sn-glycerol (ditetradec-7-enoyl, n-C14:1) [cytosol]

4. 1,2 diacylglycerol transport via flipping (periplasm to cytoplasm, n-C16:1)
   1,2-Diacyl-sn-glycerol (dihexadec-9-enoyl, n-C16:1) [periplasm] -> 1,2-Diacyl-sn-glycerol (dihexadec-9-enoyl, n-C16:1) [cytosol]

5. 1,4-alpha-D-glucan transport via ABC system (periplasm)
   ATP [cytosol] + H2O [cytosol] + 1,4-alpha-D-glucan [periplasm] -> 1,4-alpha-D-glucan [cytosol] + ADP [cytosol] + H+ [cytosol] + Phosphate [cytosol]

6. 2-Acyl-sn-glycero-3-phosphoethanolamine (n-C12:0) transporter via facilitated diffusion (periplasm)
   2-Acyl-sn-glycero-3-phosphoethanolamine (n-C12:0) [periplasm] -> 2-Acyl-sn-glycero-3-phosphoethanolamine (n-C12:0) [cytosol]

7. 2-Acyl-sn-glycero-3-phosphoethanolamine (n-C14:0) transporter via facilitated diffusion (periplasm)
   2-Acyl-sn-glycero-3-phosphoethanolamine (n-C14:0) [periplasm] -> 2-Acyl-sn-glycero-3-phosphoethanolamine (n-C14:0) [cytosol]

8. 2-Acyl-sn-glycero-3-phosphoethanolamine (n-C14:1) transporter via facilitated diffusion (periplasm)
   2-Acyl-sn-glycero-3-phosphoethanolamine (n-C14:1) [periplasm] -> 2-Acyl-sn-glycero-3-phosphoethanolamine (n-C14:1) [cytosol]

9. 2-Acyl-sn-glycero-3-phosphoethanolamine (n-C16:0) transporter via facilitated diffusion (periplasm)
   2-Acyl-sn-glycero-3-phosphoethanolamine (n-C16:0) [periplasm] -> 2-Acyl-sn-glycero-3-phosphoethanolamine (n-C16:0) [cytosol]

10. 2-Acyl-sn-glycero-3-phosphoethanolamine (n-C16:1) transporter via facilitated diffusion (periplasm)
   2-Acyl-sn-glycero-3-phosphoethanolamine (n-C16:1) [periplasm] -> 2-Acyl-sn-glycero-3-phosphoethanolamine (n-C16:1) [cytosol]

11. 2-Acyl-sn-glycero-3-phosphoethanolamine (n-C18:0) transporter via facilitated diffusion (periplasm)
   2-Acyl-sn-glycero-3-phosphoethanolamine (n-C18:0) [periplasm] -> 2-Acyl-sn-glycero-3-phosphoethanolamine (n-C18:0) [cytosol]

12. 2-Acyl-sn-glycero-3-phosphoethanolamine (n-C18:1) transporter via facilitated diffusion (periplasm)
   2-Acyl-sn-glycero-3-phosphoethanolamine (n-C18:1) [periplasm] -> 2-Acyl-sn-glycero-3-phosphoethanolamine (n-C18:1) [cytosol]

13. 2-Acyl-sn-glycero-3-phosphoglycerol (n-C12:0) transporter via facilitated diffusion (periplasm)
   2-Acyl-sn-glycero-3-phosphoglycerol (n-C12:0) [periplasm] -> 2-Acyl-sn-glycero-3-phosphoglycerol (n-C12:0) [cytosol]

14. 2-Acyl-sn-glycero-3-phosphoglycerol (n-C14:0) transporter via facilitated diffusion (periplasm)
   2-Acyl-sn-glycero-3-phosphoglycerol (n-C14:0) [periplasm] -> 2-Acyl-sn-glycero-3-phosphoglycerol (n-C14:0) [cytosol]

15. 2-Acyl-sn-glycero-3-phosphoglycerol (n-C14:1) transporter via facilitated diffusion (periplasm)
   2-Acyl-sn-glycero-3-phosphoglycerol (n-C14:1) [periplasm] -> 2-Acyl-sn-glycero-3-phosphoglycerol (n-C14:1) [cytosol]

16. 2-Acyl-sn-glycero-3-phosphoglycerol (n-C16:0) transporter via facilitated diffusion (periplasm)
   2-Acyl-sn-glycero-3-phosphoglycerol (n-C16:0) [periplasm] -> 2-Acyl-sn-glycero-3-phosphoglycerol (n-C16:0) [cytosol]

17. 2-Acyl-sn-glycero-3-phosphoglycerol (n-C16:1) transporter via facilitated diffusion (periplasm)
   2-Acyl-sn-glycero-3-phosphoglycerol (n-C16:1) [periplasm] -> 2-Acyl-sn-glycero-3-phosphoglycerol (n-C16:1) [cytosol]

18. 2-Acyl-sn-glycero-3-phosphoglycerol (n-C18:1) transporter via facilitated diffusion (periplasm)
   2-Acyl-sn-glycero-3-phosphoglycerol (n-C18:1) [periplasm] -> 2-Acyl-sn-glycero-3-phosphoglycerol (n-C18:1) [cytosol]

19. 3OXOADPt LPAREN pp RPAREN
   H+ [periplasm] + 3-Oxoadipate [periplasm] <-> H+ [cytosol] + 3-Oxoadipate [cytosol]

20. 4 hydroxyphenylacetate transport in via proton symport periplasm
   H+ [periplasm] + 4-Hydroxyphenylacetate [periplasm] -> H+ [cytosol] + 4-Hydroxyphenylacetate [cytosol]
   Genes: WP_014455069.1

21. Adenine transport via proton symport (reversible) (periplasm)
   Adenine [periplasm] + H+ [periplasm] <-> Adenine [cytosol] + H+ [cytosol]
   Genes: WP_014455371.1

22. L-arginine transport via ABC system (periplasm), EC 3.6.3.21
   ATP [cytosol] + H2O [cytosol] + L-Arginine [periplasm] -> ADP [cytosol] + L-Arginine [cytosol] + H+ [cytosol] + Phosphate [cytosol]
   Genes: WP_014454810.1 and WP_083849565.1

23. Arsenite transporter via sodium antiport (periplasm)
   Arsenite [cytosol] + Sodium [periplasm] -> Sodium [cytosol] + Arsenite [periplasm]
   Genes: WP_014454721.1

24. Calcium transport via ABC system (periplasm), EC 3.6.3.8
   ATP [cytosol] + H2O [cytosol] + Calcium [periplasm] -> ADP [cytosol] + Calcium [cytosol] + H+ [cytosol] + Phosphate [cytosol]
   Genes: WP_014454454.1

25. Choline transport via ABC system (periplasm)
   ATP [cytosol] + H2O [cytosol] + Choline [periplasm] -> ADP [cytosol] + Choline [cytosol] + H+ [cytosol] + Phosphate [cytosol]
   Genes: WP_014454400.1 and WP_014455174.1 and WP_014455175.1 and WP_014455177.1

26. Chitobiose transport via PEP:Pyr PTS (periplasm)
   Phosphoenolpyruvate [cytosol] + N,N'-diacetylchitobiose [periplasm] -> Diacetylchitobiose-6-phosphate [cytosol] + Pyruvate [cytosol]
   Genes: WP_014456006.1

27. CO2 transporter via diffusion (periplasm)
   CO2 [periplasm] <-> CO2 [cytosol]
   Genes: none (spontaneous)

28. Chromate transport via ABC system (periplasm)
   ATP [cytosol] + H2O [cytosol] + Chromate [periplasm] -> ADP [cytosol] + H+ [cytosol] + Phosphate [cytosol] + Chromate [cytosol]
   Genes: WP_014456454.1 and WP_014456455.1 and WP_014456456.1 and WP_014456457.1

29. D-alanine transport in via proton symport (periplasm)
   D-Alanine [periplasm] + H+ [periplasm] -> D-Alanine [cytosol] + H+ [cytosol]

30. D-arabinose transport via proton antiport (periplasm)
   H+ [periplasm] + D Arabinose [cytosol] -> H+ [cytosol] + D Arabinose [periplasm]
   Genes: WP_014454779.1

31. Ethanol reversible transport via diffusion (periplasm)
   Ethanol [periplasm] <-> Ethanol [cytosol]
   Genes: none (spontaneous)

32. Iron (II) transport via ABC system (GTP) (periplasm)
   GTP [cytosol] + H2O [cytosol] + Fe2+ [periplasm] -> Fe2+ [cytosol] + GDP [cytosol] + H+ [cytosol] + Phosphate [cytosol]
   Genes: WP_014455244.1

33. Iron (III) transport via ABC system (GTP) (periplasm)
   GTP [cytosol] + H2O [cytosol] + Fe3+ [periplasm] -> Fe3+ [cytosol] + GDP [cytosol] + H+ [cytosol] + Phosphate [cytosol]
   Genes: WP_014455244.1

34. D-gluconate transport via proton symport, reversible (periplasm)
   D-Gluconate [periplasm] + H+ [periplasm] <-> D-Gluconate [cytosol] + H+ [cytosol]

35. D-glucuronate transport via proton symport, reversible (periplasm)
   D-Glucuronate [periplasm] + H+ [periplasm] <-> D-Glucuronate [cytosol] + H+ [cytosol]

36. Na+/glutamate symport (periplasm)
   L-Glutamate [periplasm] + Sodium [periplasm] -> L-Glutamate [cytosol] + Sodium [cytosol]
   Genes: WP_014456180.1

37. Glycolate transport via proton symport, reversible (periplasm)
   Glycolate [periplasm] + H+ [periplasm] <-> Glycolate [cytosol] + H+ [cytosol]
   Genes: WP_014455646.1

38. H2O transport via diffusion (periplasm)
   H2O [periplasm] <-> H2O [cytosol]
   Genes: none (spontaneous)

39. Hydrogen transport diffusion (periplasm)
   H2 [periplasm] <-> H2 [cytosol]
   Genes: none (spontaneous)

40. Hexanoate transport via proton symport, reversible (periplasm)
   H+ [periplasm] + Hexanoate (n-C6:0) [periplasm] <-> H+ [cytosol] + Hexanoate (n-C6:0) [cytosol]

41. L-histidine transport via ABC system (periplasm), EC 3.6.3.21
   ATP [cytosol] + H2O [cytosol] + L-Histidine [periplasm] -> ADP [cytosol] + H+ [cytosol] + L-Histidine [cytosol] + Phosphate [cytosol]
   Genes: WP_014454810.1 and WP_083849565.1

42. L-histidine reversible transport via proton symport (periplasm)
   H+ [periplasm] + L-Histidine [periplasm] <-> H+ [cytosol] + L-Histidine [cytosol]

43. L-lysine transport via ABC system (periplasm), EC 3.6.3.21
   ATP [cytosol] + H2O [cytosol] + L-Lysine [periplasm] -> ADP [cytosol] + H+ [cytosol] + L-Lysine [cytosol] + Phosphate [cytosol]
   Genes: WP_014454810.1 and WP_083849565.1

44. Maltohexaose transport via ABC system (periplasm)
   ATP [cytosol] + H2O [cytosol] + Maltohexaose [periplasm] -> ADP [cytosol] + H+ [cytosol] + Maltohexaose [cytosol] + Phosphate [cytosol]

45. Melibiose transport in via symport (periplasm)
   H+ [periplasm] + Melibiose [periplasm] -> H+ [cytosol] + Melibiose [cytosol]
   Genes: WP_014454241.1 or WP_041397776.1

46. Methanol reversible transport via diffusion (periplasm)
   Methanol [periplasm] <-> Methanol [cytosol]
   Genes: none (spontaneous)

47. Manganese (Mn+2) transport in via proton symport (periplasm)
   H+ [periplasm] + Mn2+ [periplasm] -> H+ [cytosol] + Mn2+ [cytosol]
   Genes: WP_014454708.1 and WP_014455049.1 and WP_014456382.1

48. Nitrate transport in via proton symport (periplasm)
   H+ [periplasm] + Nitrate [periplasm] -> H+ [cytosol] + Nitrate [cytosol]

49. Oxalate:Formate antiporter (periplasm)
   Formate [cytosol] + Oxalate [periplasm] <-> Oxalate [cytosol] + Formate [periplasm]
   Genes: WP_014456448.1

50. Phosphatidate transport via ABC system (n-C12:0, periplasm)
   ATP [cytosol] + H2O [cytosol] + 1,2-didodecanoyl-sn-glycerol 3-phosphate [cytosol] -> ADP [cytosol] + H+ [cytosol] + Phosphate [cytosol] + 1,2-didodecanoyl-sn-glycerol 3-phosphate [periplasm]
   Genes: WP_014455980.1 or WP_014455981.1 or WP_014456181.1

51. Phosphatidate transport via ABC system (n-C14:0, periplasm)
   ATP [cytosol] + H2O [cytosol] + 1,2-ditetradecanoyl-sn-glycerol 3-phosphate [cytosol] -> ADP [cytosol] + H+ [cytosol] + Phosphate [cytosol] + 1,2-ditetradecanoyl-sn-glycerol 3-phosphate [periplasm]
   Genes: WP_014455980.1 or WP_014455981.1 or WP_014456181.1

52. Phosphatidate transport via ABC system (n-C14:1, periplasm)
   ATP [cytosol] + H2O [cytosol] + 1,2-ditetradec-7-enoyl-sn-glycerol 3-phosphate [cytosol] -> ADP [cytosol] + H+ [cytosol] + Phosphate [cytosol] + 1,2-ditetradec-7-enoyl-sn-glycerol 3-phosphate [periplasm]
   Genes: WP_014455980.1 or WP_014455981.1 or WP_014456181.1

53. Phosphatidate transport via ABC system (n-C16:0, periplasm)
   ATP [cytosol] + H2O [cytosol] + 1,2-dihexadecanoyl-sn-glycerol 3-phosphate [cytosol] -> ADP [cytosol] + H+ [cytosol] + Phosphate [cytosol] + 1,2-dihexadecanoyl-sn-glycerol 3-phosphate [periplasm]
   Genes: WP_014455980.1 or WP_014455981.1 or WP_014456181.1

54. Phosphatidate transport via ABC system (n-C16:1, periplasm)
   ATP [cytosol] + H2O [cytosol] + 1,2-dihexadec-9-enoyl-sn-glycerol 3-phosphate [cytosol] -> ADP [cytosol] + H+ [cytosol] + Phosphate [cytosol] + 1,2-dihexadec-9-enoyl-sn-glycerol 3-phosphate [periplasm]
   Genes: WP_014455980.1 or WP_014455981.1 or WP_014456181.1

55. Phosphatidate transport via ABC system (n-C18:0, periplasm)
   ATP [cytosol] + H2O [cytosol] + 1,2-dioctadecanoyl-sn-glycerol 3-phosphate [cytosol] -> ADP [cytosol] + H+ [cytosol] + Phosphate [cytosol] + 1,2-dioctadecanoyl-sn-glycerol 3-phosphate [periplasm]
   Genes: WP_014455980.1 or WP_014455981.1 or WP_014456181.1

56. Phosphatidate transport via ABC system (n-C18:1, periplasm)
   ATP [cytosol] + H2O [cytosol] + 1,2-dioctadec-11-enoyl-sn-glycerol 3-phosphate [cytosol] -> ADP [cytosol] + H+ [cytosol] + Phosphate [cytosol] + 1,2-dioctadec-11-enoyl-sn-glycerol 3-phosphate [periplasm]
   Genes: WP_014455980.1 or WP_014455981.1 or WP_014456181.1

57. Phosphatidylethanolamine transport via ABC system (n-C12:0, periplasm)
   ATP [cytosol] + H2O [cytosol] + Phosphatidylethanolamine (didodecanoyl, n-C12:0) [cytosol] -> ADP [cytosol] + H+ [cytosol] + Phosphate [cytosol] + Phosphatidylethanolamine (didodecanoyl, n-C12:0) [periplasm]
   Genes: WP_014455980.1 or WP_014455981.1 or WP_014456181.1

58. Phosphatidylethanolamine transport via ABC system (n-C14:0, periplasm)
   ATP [cytosol] + H2O [cytosol] + Phosphatidylethanolamine (ditetradecanoyl, n-C14:0) [cytosol] -> ADP [cytosol] + H+ [cytosol] + Phosphate [cytosol] + Phosphatidylethanolamine (ditetradecanoyl, n-C14:0) [periplasm]
   Genes: WP_014455980.1 or WP_014455981.1 or WP_014456181.1

59. Phosphatidylethanolamine transport via ABC system (n-C14:1, periplasm)
   ATP [cytosol] + H2O [cytosol] + Phosphatidylethanolamine (ditetradec-7-enoyl, n-C14:1) [cytosol] -> ADP [cytosol] + H+ [cytosol] + Phosphate [cytosol] + Phosphatidylethanolamine (ditetradec-7-enoyl, n-C14:1) [periplasm]
   Genes: WP_014455980.1 or WP_014455981.1 or WP_014456181.1

60. Phosphatidylethanolamine transport via ABC system (n-C16:0, periplasm)
   ATP [cytosol] + H2O [cytosol] + Phosphatidylethanolamine (dihexadecanoyl, n-C16:0) [cytosol] -> ADP [cytosol] + H+ [cytosol] + Phosphate [cytosol] + Phosphatidylethanolamine (dihexadecanoyl, n-C16:0) [periplasm]
   Genes: WP_014455980.1 or WP_014455981.1 or WP_014456181.1

61. Phosphatidylethanolamine transport via ABC system (n-C16:1, periplasm)
   ATP [cytosol] + H2O [cytosol] + Phosphatidylethanolamine (dihexadec-9enoyl, n-C16:1) [cytosol] -> ADP [cytosol] + H+ [cytosol] + Phosphate [cytosol] + Phosphatidylethanolamine (dihexadec-9enoyl, n-C16:1) [periplasm]
   Genes: WP_014455980.1 or WP_014455981.1 or WP_014456181.1

62. Phosphatidylethanolamine transport via ABC system (n-C18:0, periplasm)
   ATP [cytosol] + H2O [cytosol] + Phosphatidylethanolamine (dioctadecanoyl, n-C18:0) [cytosol] -> ADP [cytosol] + H+ [cytosol] + Phosphate [cytosol] + Phosphatidylethanolamine (dioctadecanoyl, n-C18:0) [periplasm]
   Genes: WP_014455980.1 or WP_014455981.1 or WP_014456181.1

63. Phosphatidylethanolamine transport via ABC system (n-C18:1, periplasm)
   ATP [cytosol] + H2O [cytosol] + Phosphatidylethanolamine (dioctadec-11-enoyl, n-C18:1) [cytosol] -> ADP [cytosol] + H+ [cytosol] + Phosphate [cytosol] + Phosphatidylethanolamine (dioctadec-11-enoyl, n-C18:1) [periplasm]
   Genes: WP_014455980.1 or WP_014455981.1 or WP_014456181.1

64. Phosphatidylglycerol transport via ABC system (n-C12:0, periplasm)
   ATP [cytosol] + H2O [cytosol] + Phosphatidylglycerol (didodecanoyl, n-C12:0) [cytosol] -> ADP [cytosol] + H+ [cytosol] + Phosphate [cytosol] + Phosphatidylglycerol (didodecanoyl, n-C12:0) [periplasm]
   Genes: WP_014455980.1 or WP_014455981.1 or WP_014456181.1

65. Phosphatidylglycerol transport via ABC system (n-C14:0, periplasm)
   ATP [cytosol] + H2O [cytosol] + Phosphatidylglycerol (ditetradecanoyl, n-C14:0) [cytosol] -> ADP [cytosol] + H+ [cytosol] + Phosphate [cytosol] + Phosphatidylglycerol (ditetradecanoyl, n-C14:0) [periplasm]
   Genes: WP_014455980.1 or WP_014455981.1 or WP_014456181.1

66. Phosphatidylglycerol transport via ABC system (n-C14:1, periplasm)
   ATP [cytosol] + H2O [cytosol] + Phosphatidylglycerol (ditetradec-7-enoyl, n-C14:1) [cytosol] -> ADP [cytosol] + H+ [cytosol] + Phosphate [cytosol] + Phosphatidylglycerol (ditetradec-7-enoyl, n-C14:1) [periplasm]
   Genes: WP_014455980.1 or WP_014455981.1 or WP_014456181.1

67. Phosphatidylglycerol transport via ABC system (n-C16:0, periplasm)
   ATP [cytosol] + H2O [cytosol] + Phosphatidylglycerol (dihexadecanoyl, n-C16:0) [cytosol] -> ADP [cytosol] + H+ [cytosol] + Phosphate [cytosol] + Phosphatidylglycerol (dihexadecanoyl, n-C16:0) [periplasm]
   Genes: WP_014455980.1 or WP_014455981.1 or WP_014456181.1

68. Phosphatidylglycerol transport via ABC system (n-C16:1, periplasm)
   ATP [cytosol] + H2O [cytosol] + Phosphatidylglycerol (dihexadec-9-enoyl, n-C16:1) [cytosol] -> ADP [cytosol] + H+ [cytosol] + Phosphate [cytosol] + Phosphatidylglycerol (dihexadec-9-enoyl, n-C16:1) [periplasm]
   Genes: WP_014455980.1 or WP_014455981.1 or WP_014456181.1

69. Phosphatidylglycerol transport via ABC system (n-C18:0, periplasm)
   ATP [cytosol] + H2O [cytosol] + Phosphatidylglycerol (dioctadecanoyl, n-C18:0) [cytosol] -> ADP [cytosol] + H+ [cytosol] + Phosphate [cytosol] + Phosphatidylglycerol (dioctadecanoyl, n-C18:0) [periplasm]
   Genes: WP_014455980.1 or WP_014455981.1 or WP_014456181.1

70. Phosphatidylglycerol transport via ABC system (n-C18:1, periplasm)
   ATP [cytosol] + H2O [cytosol] + Phosphatidylglycerol (dioctadec-11-enoyl, n-C18:1) [cytosol] -> ADP [cytosol] + H+ [cytosol] + Phosphate [cytosol] + Phosphatidylglycerol (dioctadec-11-enoyl, n-C18:1) [periplasm]
   Genes: WP_014455980.1 or WP_014455981.1 or WP_014456181.1

71. Phosphatidylglycerophosphate transport via ABC system (n-C12:0, periplasm)
   ATP [cytosol] + H2O [cytosol] + Phosphatidylglycerophosphate (didodecanoyl, n-C12:0) [cytosol] -> ADP [cytosol] + H+ [cytosol] + Phosphate [cytosol] + Phosphatidylglycerophosphate (didodecanoyl, n-C12:0) [periplasm]
   Genes: WP_014455980.1 or WP_014455981.1 or WP_014456181.1

72. Phosphatidylglycerophosphate transport via ABC system (n-C14:0, periplasm)
   ATP [cytosol] + H2O [cytosol] + Phosphatidylglycerophosphate (ditetradecanoyl, n-C14:0) [cytosol] -> ADP [cytosol] + H+ [cytosol] + Phosphate [cytosol] + Phosphatidylglycerophosphate (ditetradecanoyl, n-C14:0) [periplasm]
   Genes: WP_014455980.1 or WP_014455981.1 or WP_014456181.1

73. Phosphatidylglycerophosphate transport via ABC system (n-C14:1, periplasm)
   ATP [cytosol] + H2O [cytosol] + Phosphatidylglycerophosphate (ditetradec-7-enoyl, n-C14:1) [cytosol] -> ADP [cytosol] + H+ [cytosol] + Phosphate [cytosol] + Phosphatidylglycerophosphate (ditetradec-7-enoyl, n-C14:1) [periplasm]
   Genes: WP_014455980.1 or WP_014455981.1 or WP_014456181.1

74. Phosphatidylglycerophosphate transport via ABC system (n-C16:0, periplasm)
   ATP [cytosol] + H2O [cytosol] + Phosphatidylglycerophosphate (dihexadecanoyl, n-C16:0) [cytosol] -> ADP [cytosol] + H+ [cytosol] + Phosphate [cytosol] + Phosphatidylglycerophosphate (dihexadecanoyl, n-C16:0) [periplasm]
   Genes: WP_014455980.1 or WP_014455981.1 or WP_014456181.1

75. Phosphatidylglycerophosphate transport via ABC system (n-C16:1, periplasm)
   ATP [cytosol] + H2O [cytosol] + Phosphatidylglycerophosphate (dihexadec-9-enoyl, n-C16:1) [cytosol] -> ADP [cytosol] + H+ [cytosol] + Phosphate [cytosol] + Phosphatidylglycerophosphate (dihexadec-9-enoyl, n-C16:1) [periplasm]
   Genes: WP_014455980.1 or WP_014455981.1 or WP_014456181.1

76. Phosphatidylglycerophosphate transport via ABC system (n-C18:1, periplasm)
   ATP [cytosol] + H2O [cytosol] + Phosphatidylglycerophosphate (dioctadec-11-enoyl, n-C18:1) [cytosol] -> ADP [cytosol] + H+ [cytosol] + Phosphate [cytosol] + Phosphatidylglycerophosphate (dioctadec-11-enoyl, n-C18:1) [periplasm]
   Genes: WP_014455980.1 or WP_014455981.1 or WP_014456181.1

77. Phosphate transport in via three Na+ symporter (periplasm)
   3 Sodium [periplasm] + Phosphate [periplasm] -> 3 Sodium [cytosol] + Phosphate [cytosol]
   Genes: WP_014454375.1

78. Inorganic diphosphatase (one proton translocation) (periplasm), EC 3.6.1.1
   H2O [cytosol] + Diphosphate [cytosol] -> 2 Phosphate [cytosol] + H+ [periplasm]
   Genes: WP_041397916.1

79. Na+/Propionate symporter (periplasm)
   Sodium [periplasm] + Propionate (n-C3:0) [periplasm] -> Sodium [cytosol] + Propionate (n-C3:0) [cytosol]
   Genes: WP_014455011.1

80. Na+/Proline-L symporter (periplasm)
   Sodium [periplasm] + L-Proline [periplasm] -> Sodium [cytosol] + L-Proline [cytosol]
   Genes: WP_014455011.1

81. Putrescine transport via ABC system (periplasm), EC 3.6.3.31
   ATP [cytosol] + H2O [cytosol] + Putrescine [periplasm] -> ADP [cytosol] + H+ [cytosol] + Phosphate [cytosol] + Putrescine [cytosol]
   Genes: WP_014455323.1

82. D-ribose transport via ABC system (periplasm), EC 3.6.3.17
   ATP [cytosol] + H2O [cytosol] + D-Ribose [periplasm] -> ADP [cytosol] + H+ [cytosol] + Phosphate [cytosol] + D-Ribose [cytosol]
   Genes: WP_014454514.1

83. Sulfite transport via ABC system (periplasm)
   ATP [cytosol] + H2O [cytosol] + Sulfite [periplasm] -> ADP [cytosol] + H+ [cytosol] + Phosphate [cytosol] + Sulfite [cytosol]
   Genes: WP_014456454.1 and WP_014456455.1 and WP_014456456.1 and WP_014456457.1

84. Thiamine transport via ABC system (periplasm)
   ATP [cytosol] + H2O [cytosol] + Thiamin [periplasm] -> ADP [cytosol] + H+ [cytosol] + Phosphate [cytosol] + Thiamin [cytosol]
   Genes: WP_014455323.1 and WP_014456618.1 and WP_014456619.1

85. UHBZ1t LPAREN pp RPAREN
   H+ [periplasm] + 4-Hydroxybenzoate [periplasm] <-> 4-Hydroxybenzoate [cytosol] + H+ [cytosol]

86. D-xylose transport via ABC system (periplasm)
   ATP [cytosol] + H2O [cytosol] + D-Xylose [periplasm] -> ADP [cytosol] + H+ [cytosol] + Phosphate [cytosol] + D-Xylose [cytosol]
   Genes: WP_014454380.1 and WP_014454381.1 and WP_014454382.1

87. D-xylose transport in via proton symport (periplasm)
   H+ [periplasm] + D-Xylose [periplasm] -> H+ [cytosol] + D-Xylose [cytosol]
   Genes: WP_014454552.1

88. Arsenate reversible transport via symport (periplasm)
   H+ [periplasm] + Arsenate [periplasm] <-> Arsenate [cytosol] + H+ [cytosol]

89. Arsenate transporter via sodium antiport (periplasm)
   Arsenate [cytosol] + Sodium [periplasm] -> Sodium [cytosol] + Arsenate [periplasm]
   Genes: WP_014454721.1

90. Glutathione export via ABC system (cytoplasm to periplasm)
   ATP [cytosol] + Reduced glutathione [cytosol] + H2O [cytosol] -> ADP [cytosol] + H+ [cytosol] + Phosphate [cytosol] + Reduced glutathione [periplasm]
   Genes: WP_014455981.1

91. Reduced glutathione via ABC system (periplasm)
   ATP [cytosol] + H2O [cytosol] + Reduced glutathione [periplasm] -> ADP [cytosol] + Reduced glutathione [cytosol] + H+ [cytosol] + Phosphate [cytosol]
   Genes: WP_014454598.1 and WP_014456101.1 and WP_014456104.1 and WP_014456105.1

92. Indole transport via proton symport, irreversible (periplasm)
   H+ [cytosol] + Indole [cytosol] -> H+ [periplasm] + Indole [periplasm]
   Genes: WP_014454203.1

93. Indole transport via proton symport, reversible (periplasm)
   H+ [periplasm] + Indole [periplasm] <-> H+ [cytosol] + Indole [cytosol]